5-methoxycarbonylmethyl-2-thiouridine-tRNA biosynthesis in Nyctibius grandis

Class: tRNA modification. Proteins placed by automatic annotation (unreviewed entries).

Other members. Genes: Urm1 (NYCGRA_R12080, A0A7L2G081), Elp4 (NYCGRA_R00617, A0A7L2G1J4), Elp2 (NYCGRA_R05679, A0A7L2GGX2), Elp6 (NYCGRA_R02980, A0A7L2GK42)
